Pathway: Butanoate metabolism - Pseudonocardia broussonetiae
KEGG pathway pbro00650
Organism: Pseudonocardia broussonetiae (Prokaryotes > Bacteria > Actinomycetota > Pseudonocardia)
The steps and any description are KEGG's general ones. This genome's genes are matched to them by orthology.
Class: Metabolism > Carbohydrate metabolism

GABA (gamma-Aminobutyrate) shunt (module M00027, partly present):
(1) L-Glutamate => 4-Aminobutanoate. Reaction R00261. No gene is listed for this step.
(2) 4-Aminobutanoate <=> Succinate semialdehyde. 4-Aminobutanoate + 2-Oxoglutarate <=> Succinate semialdehyde + L-Glutamate (R01648, EC 2.6.1.19). Catalysed by 4-aminobutyrate aminotransferase: HOP40_01215, HOP40_03055.
(3) Succinate semialdehyde => Succinate. Succinate semialdehyde + NAD+ + H2O <=> Succinate + NADH + H+ (R00713, EC 1.2.1.16). Catalysed by succinate-semialdehyde dehydrogenase / glutarate-semialdehyde dehydrogenase: HOP40_24680, HOP40_26540. Alternatively: Succinate semialdehyde + NADP+ + H2O <=> Succinate + NADPH + H+ (R00714, EC 1.2.1.16, 1.2.1.79). Catalysed by succinate-semialdehyde dehydrogenase / glutarate-semialdehyde dehydrogenase: HOP40_24680, HOP40_26540.

Ketone body biosynthesis, acetyl-CoA => acetoacetate/3-hydroxybutyrate/acetone (module M00088, partly present):
(1) Acetyl-CoA <=> Acetoacetyl-CoA. 2 Acetyl-CoA <=> CoA + Acetoacetyl-CoA (R00238, EC 2.3.1.16, 2.3.1.9). Catalysed by acetyl-CoA C-acetyltransferase: HOP40_00215, HOP40_03585, HOP40_04565, HOP40_08190, HOP40_08380, HOP40_14635, HOP40_32300; acetyl-CoA acyltransferase: HOP40_21555.
(2) Acetoacetyl-CoA + Acetyl-CoA => (S)-3-Hydroxy-3-methylglutaryl-CoA. Reaction R01978. No gene is listed for this step.
(3) (S)-3-Hydroxy-3-methylglutaryl-CoA => Acetoacetate + Acetyl-CoA. (S)-3-Hydroxy-3-methylglutaryl-CoA <=> Acetyl-CoA + Acetoacetate (R01360, EC 4.1.3.4). Catalysed by hydroxymethylglutaryl-CoA lyase: HOP40_13440, HOP40_21855, HOP40_32515.
(4) Acetoacetate <=> (R)-3-Hydroxybutanoate. (R)-3-Hydroxybutanoate + NAD+ <=> Acetoacetate + NADH + H+ (R01361, EC 1.1.1.30). Catalysed by 3-hydroxybutyrate dehydrogenase: HOP40_16040.
(5) From the product of step 3: Acetoacetate => Acetone. Reaction R01366. No gene is listed for this step.

Further reactions:
* Acetoacetate => Acetoacetyl-CoA. ATP + Acetoacetate + CoA <=> AMP + Diphosphate + Acetoacetyl-CoA (R01357, EC 6.2.1.16). Catalysed by acetoacetyl-CoA synthetase: HOP40_01120, HOP40_06830, HOP40_17945.
* Propan-2-ol <=> Acetone. Propan-2-ol + NAD+ <=> Acetone + NADH + H+ (R10703, EC 1.1.1.-). Catalysed by alcohol dehydrogenase: HOP40_19170; NAD+-dependent secondary alcohol dehydrogenase Adh1: HOP40_07560, HOP40_23645.
* Acetone => Methyl acetate. Acetone + NADPH + H+ + Oxygen <=> Methyl acetate + NADP+ + H2O (R10704, EC 1.14.13.226). Catalysed by acetone monooxygenase (methyl acetate-forming): HOP40_31185.
* Methyl acetate => Methanol. Methyl acetate + H2O <=> Acetate + Methanol (R10705, EC 3.1.1.114). Catalysed by methyl acetate hydrolase: HOP40_11120, HOP40_31190, HOP40_31620.
* Succinate <=> Fumarate. Quinone + Succinate <=> Hydroquinone + Fumarate (R02164, EC 1.3.5.1). Catalysed by succinate dehydrogenase flavoprotein subunit: HOP40_17265, HOP40_17280; succinate dehydrogenase iron-sulfur subunit: HOP40_17270, HOP40_17285; succinate dehydrogenase cytochrome b subunit: HOP40_17260.
* Pyruvate => (S)-2-Acetolactate. (S)-2-Acetolactate + CO2 <=> 2 Pyruvate (R00226, EC 2.2.1.6). Catalysed by acetolactate synthase I/II/III large subunit: HOP40_15065, HOP40_25375, HOP40_31890, HOP40_34465; acetolactate synthase I/III small subunit: ilvN (HOP40_15070).
* (R)-Acetoin <=> (R,R)-Butane-2,3-diol. (R,R)-Butane-2,3-diol + NAD+ <=> (R)-Acetoin + NADH + H+ (R02946, EC 1.1.1.4). Catalysed by (R,R)-butanediol dehydrogenase / meso-butanediol dehydrogenase / diacetyl reductase: HOP40_10340, HOP40_26360.
* Diacetyl => (R)-Acetoin. (R)-Acetoin + NAD+ <=> Diacetyl + NADH + H+ (R02855, EC 1.1.1.303). Catalysed by (R,R)-butanediol dehydrogenase / meso-butanediol dehydrogenase / diacetyl reductase: HOP40_10340, HOP40_26360.
* Diacetyl => (S)-Acetoin. Diacetyl + NADH + H+ <=> (S)-Acetoin + NAD+ (R09078, EC 1.1.1.304). Catalysed by meso-butanediol dehydrogenase / (S,S)-butanediol dehydrogenase / diacetyl reductase: HOP40_31325.
* (S)-Acetoin <=> (S,S)-Butane-2,3-diol. (S,S)-Butane-2,3-diol + NAD+ <=> (S)-Acetoin + NADH + H+ (R03707, EC 1.1.1.76). Catalysed by meso-butanediol dehydrogenase / (S,S)-butanediol dehydrogenase / diacetyl reductase: HOP40_31325.
* Pyruvate => Acetyl-CoA. 2 Reduced ferredoxin + Acetyl-CoA + CO2 + 2 H+ <=> 2 Oxidized ferredoxin + Pyruvate + CoA (R01196, EC 1.2.7.11). Catalysed by 2-oxoglutarate/2-oxoacid ferredoxin oxidoreductase subunit alpha: HOP40_11665; 2-oxoglutarate/2-oxoacid ferredoxin oxidoreductase subunit beta: HOP40_11660.
* Butanal => Butanoyl-CoA. Butanal + CoA + NAD+ <=> Butanoyl-CoA + NADH + H+ (R01172, EC 1.2.1.10). Catalysed by acetaldehyde dehydrogenase (acetylating): HOP40_28545; acetaldehyde dehydrogenase: HOP40_31860.
* Crotonoyl-CoA <=> (S)-3-Hydroxybutanoyl-CoA. (S)-3-Hydroxybutanoyl-CoA <=> Crotonoyl-CoA + H2O (R03026, EC 4.2.1.150, 4.2.1.17). Catalysed by enoyl-CoA hydratase: HOP40_11670, HOP40_14750, HOP40_33235, HOP40_33335; short-chain-enoyl-CoA hydratase: HOP40_05940; 3-hydroxyacyl-CoA dehydrogenase / enoyl-CoA hydratase / 3-hydroxybutyryl-CoA epimerase: HOP40_04560.
* (S)-3-Hydroxybutanoyl-CoA <=> Acetoacetyl-CoA. (S)-3-Hydroxybutanoyl-CoA + NAD+ <=> Acetoacetyl-CoA + NADH + H+ (R01975, EC 1.1.1.35). Catalysed by 3-hydroxyacyl-CoA dehydrogenase / enoyl-CoA hydratase / 3-hydroxybutyryl-CoA epimerase: HOP40_04560.
* (S)-3-Hydroxybutanoyl-CoA <=> Acetoacetyl-CoA. (S)-3-Hydroxybutanoyl-CoA + NADP+ <=> Acetoacetyl-CoA + NADPH + H+ (R01976, EC 1.1.1.157). Catalysed by 3-hydroxybutyryl-CoA dehydrogenase: HOP40_14610.
* (S)-3-Hydroxybutanoyl-CoA <=> (R)-3-Hydroxybutanoyl-CoA (R03276, EC 5.1.2.3). Catalysed by 3-hydroxyacyl-CoA dehydrogenase / enoyl-CoA hydratase / 3-hydroxybutyryl-CoA epimerase: HOP40_04560.
* (R)-3-Hydroxybutanoyl-CoA <=> Acetoacetyl-CoA. (R)-3-Hydroxybutanoyl-CoA + NADP+ <=> Acetoacetyl-CoA + NADPH + H+ (R01977, EC 1.1.1.36). Catalysed by acetoacetyl-CoA reductase: fabG (HOP40_01485).
* Crotonoyl-CoA => Butanoyl-CoA. Butanoyl-CoA + NADP+ <=> Crotonoyl-CoA + NADPH + H+ (R09738, EC 1.3.1.86). Catalysed by crotonyl-CoA reductase: ccrA (HOP40_14625).
* (R)-3-Hydroxybutanoyl-CoA <=> Poly-beta-hydroxybutyrate. n (R)-3-Hydroxybutanoyl-CoA <=> Poly-beta-hydroxybutyrate + n CoA (R04254, EC 2.3.1.304). Catalysed by poly[(R)-3-hydroxyalkanoate] polymerase subunit PhaC: HOP40_26645, HOP40_28950, HOP40_29120, HOP40_29765, HOP40_30795.
* Maleic acid <=> Fumarate (R01087, EC 5.2.1.1). Catalysed by maleate isomerase: HOP40_00510, HOP40_05475, HOP40_28170, HOP40_29230.
* 2-Hydroxyglutarate <=> 2-Hydroxyglutaryl-CoA. Acetyl-CoA + 2-Hydroxyglutarate <=> Acetate + 2-Hydroxyglutaryl-CoA (R04000, EC 2.8.3.12). Catalysed by glutaconate CoA-transferase, subunit B: HOP40_09475.
* meso-2,3-Butanediol <=> (S)-Acetoin. meso-2,3-Butanediol + NAD+ <=> (S)-Acetoin + NADH + H+ (R10504, EC 1.1.1.-). Catalysed by (R,R)-butanediol dehydrogenase / meso-butanediol dehydrogenase / diacetyl reductase: HOP40_10340, HOP40_26360.
* meso-2,3-Butanediol <=> (R)-Acetoin. meso-2,3-Butanediol + NAD+ <=> (R)-Acetoin + NADH + H+ (R10505, EC 1.1.1.-). Catalysed by meso-butanediol dehydrogenase / (S,S)-butanediol dehydrogenase / diacetyl reductase: HOP40_31325.
* Propane => Propan-2-ol. Propane + NADH + H+ + Oxygen <=> Propan-2-ol + NAD+ + H2O (R10702, EC 1.14.13.227). Catalysed by propane 2-monooxygenase large subunit: HOP40_04730; propane 2-monooxygenase small subunit: HOP40_04720; propane monooxygenase reductase component: HOP40_04725; propane monooxygenase coupling protein: HOP40_04715.

Other genes on the map:
* HOP40_09470: CoA transferase subunit
* HOP40_32305: 3-oxoacid CoA-transferase subunit
